Pathway: Dioxin degradation - Acidovorax temperans
KEGG pathway atem00621
Organism: Acidovorax temperans (Prokaryotes > Bacteria > Betaproteobacteria > Acidovorax)
The steps and any description are KEGG's general ones. This genome's genes are matched to them by orthology.
Class: Metabolism > Xenobiotics biodegradation and metabolism

Reactions
* 2-Hydroxy-2,4-pentadienoate => 4-Hydroxy-2-oxopentanoate. 2-Hydroxy-2,4-pentadienoate + H2O <=> 4-Hydroxy-2-oxopentanoate (R02601, EC 4.2.1.80). Catalysed by 2-keto-4-pentenoate hydratase: todJ (PQV96_18680).
* 4-Hydroxy-2-oxopentanoate => Pyruvate + Acetaldehyde. Acetaldehyde + Pyruvate <=> 4-Hydroxy-2-oxopentanoate (R00750, EC 4.1.3.39). Catalysed by 4-hydroxy 2-oxovalerate aldolase: dmpG (PQV96_18670).
* Acetaldehyde => Acetyl-CoA. Acetaldehyde + CoA + NAD+ <=> Acetyl-CoA + NADH + H+ (R00228, EC 1.2.1.10). Catalysed by acetaldehyde dehydrogenase: PQV96_18675.
* 2-Hydroxymuconate <=> gamma-Oxalocrotonate (R03966, EC 5.3.2.6). Catalysed by 4-oxalocrotonate tautomerase: PQV96_01475.

Other genes on the map
* PQV96_02645: 2-keto-4-pentenoate hydratase
* PQV96_09555: fumarylacetoacetate hydrolase
